# DNA replication - Corynebacterium fournieri
KEGG pathway cfou03030
Organism: Corynebacterium fournieri (Prokaryotes > Bacteria > Actinomycetota > Corynebacterium)
Projected from a reference pathway through KEGG orthologs, so not all of it need apply to this organism.
Class: Genetic Information Processing > Replication and repair

[Genes]
  CFOUR_00655: DNA polymerase III subunit epsilon [K02342; EC 2.7.7.7]
  CFOUR_03500: DNA polymerase III subunit epsilon [K02342; EC 2.7.7.7]
  CFOUR_04850: DNA polymerase III subunit epsilon [K02342; EC 2.7.7.7]
  polC1 (CFOUR_05010): DNA polymerase III PolC-type [K02342; EC 2.7.7.7]
  polC2 (CFOUR_07400): DNA polymerase III PolC-type [K02342; EC 2.7.7.7]
  dnaE2 (CFOUR_07455): DNA polymerase III subunit alpha [K02337; EC 2.7.7.7]
  dnaX1 (CFOUR_00625): DNA polymerase III subunit tau [K02343; EC 2.7.7.7]
  dnaX2 (CFOUR_00885): DNA polymerase III subunit tau [K02341; EC 2.7.7.7]
  CFOUR_08550: hypothetical protein [K02340; EC 2.7.7.7]
  dnaN (CFOUR_00010): DNA polymerase III subunit beta [K02338; EC 2.7.7.7]
  dnaB (CFOUR_10780): Replicative DNA helicase [K02314; EC 5.6.2.3]
  dnaG (CFOUR_08245): DNA primase [K02316; EC 2.7.7.101]
  ssbB (CFOUR_02750): Single-stranded DNA-binding protein SsbB [K03111]
  ssb1 (CFOUR_08840): Single-stranded DNA-binding protein [K03111]
  ssb2 (CFOUR_10815): Single-stranded DNA-binding protein [K03111]
  pspA2 (CFOUR_07895): Phosphoserine phosphatase 1 [K22316; EC 3.1.26.4, 3.1.3.73]
  rnhB (CFOUR_07155): Ribonuclease HII [K03470; EC 3.1.26.4]
  polA (CFOUR_05270): DNA polymerase I [K02335; EC 2.7.7.7]
  ligA (CFOUR_04855): DNA ligase [K01972; EC 6.5.1.2]
